Cofactor and Prosthetic Group Biosynthesis in Bacillus cihuensis FJAT 14515
Subsystem of EMBL GEMs Bacillus cihuensis FJAT 14515, a genome-scale metabolic model of Bacillus cihuensis FJAT 14515. It holds 103 reactions and 97 genes.
The model file names no subsystems; reactions are grouped by the subsystem or pathway that their identifiers have in BiGG, VMH, KEGG or MetaCyc, so a group may be only a fragment of its pathway.

1. Acyl-carrier protein synthase (ACPS1), EC 2.7.8.7
   Apoprotein + CoA -> Acyl carrier protein + H+ + Adenosine 3',5'-bisphosphate  (cytosol)
   Genes: WP_028390575.1

2. 4-amino-4-deoxychorismate synthase (ADCS), EC 2.6.1.85
   Chorismate + L-Glutamine -> 4-amino-4-deoxychorismate + L-Glutamate  (cytosol)
   Genes: WP_051404913.1

3. 4-aminobenzoate synthase (ADCL), EC 4.1.3.38
   4-amino-4-deoxychorismate -> 4-Aminobenzoate + H+ + Pyruvate  (cytosol)
   Genes: WP_028391903.1 or WP_051404913.1

4. Dihydropteroate synthase (DHPS2), EC 2.5.1.15
   4-Aminobenzoate + 6-hydroxymethyl-dihydropterin pyrophosphate -> Dihydropteroate + Diphosphate  (cytosol)
   Genes: WP_028390498.1

5. Dihydrofolate synthase (DHFS), EC 6.3.2.17
   ATP + Dihydropteroate + L-Glutamate -> ADP + 7,8-Dihydrofolate + H+ + Phosphate  (cytosol)
   Genes: WP_028392110.1

6. Dihydrofolate reductase (DHFR), EC 1.5.1.3
   7,8-Dihydrofolate + H+ + NADPH <-> NADP+ + 5,6,7,8-Tetrahydrofolate  (cytosol)
   Genes: WP_028391468.1 or WP_051404868.1

7. 1-deoxy-D-xylulose 5-phosphate synthase (DXPS), EC 2.2.1.7
   Glyceraldehyde 3-phosphate + H+ + Pyruvate -> CO2 + 1-deoxy-D-xylulose 5-phosphate  (cytosol)
   Genes: WP_028391728.1

8. 1-deoxy-D-xylulose reductoisomerase (DXPRIi), EC 1.1.1.267
   1-deoxy-D-xylulose 5-phosphate + H+ + NADPH -> 2-C-methyl-D-erythritol 4-phosphate + NADP+  (cytosol)
   Genes: WP_028392820.1

9. 2-C-methyl-D-erythritol 4-phosphate cytidylyltransferase (MEPCT), EC 2.7.7.60
   2-C-methyl-D-erythritol 4-phosphate + CTP + H+ -> 4-(cytidine 5'-diphospho)-2-C-methyl-D-erythritol + Diphosphate  (cytosol)
   Genes: WP_028390485.1

10. 4-(cytidine 5'-diphospho)-2-C-methyl-D-erythritol kinase (CDPMEK), EC 2.7.1.148
   4-(cytidine 5'-diphospho)-2-C-methyl-D-erythritol + ATP -> 2-phospho-4-(cytidine 5'-diphospho)-2-C-methyl-D-erythritol + ADP + H+  (cytosol)
   Genes: WP_028390524.1

11. 2-C-methyl-D-erythritol 2,4-cyclodiphosphate synthase (MECDPS), EC 4.6.1.12
   2-phospho-4-(cytidine 5'-diphospho)-2-C-methyl-D-erythritol -> 2-C-methyl-D-erythritol 2,4-cyclodiphosphate + CMP  (cytosol)
   Genes: WP_028390484.1

12. 2C-methyl-D-erythritol 2,4 cyclodiphosphate dehydratase (MECDPDH2)
   2-C-methyl-D-erythritol 2,4-cyclodiphosphate + NADH -> 1-hydroxy-2-methyl-2-(E)-butenyl 4-diphosphate + H2O + NAD+  (cytosol)
   Genes: WP_028391810.1

13. 1-hydroxy-2-methyl-2-(E)-butenyl 4-diphosphate reductase (dmpp) (DMPPS), EC 1.17.1.2
   H+ + 1-hydroxy-2-methyl-2-(E)-butenyl 4-diphosphate + NADH -> Dimethylallyl diphosphate + H2O + NAD+  (cytosol)
   Genes: WP_028391567.1 or WP_028391827.1

14. Dimethylallyltranstransferase (DMATT), EC 2.5.1.1
   Dimethylallyl diphosphate + Isopentenyl diphosphate -> Geranyl diphosphate + Diphosphate  (cytosol)
   Genes: WP_028391729.1

15. Geranyltranstransferase (GRTT), EC 2.5.1.10
   Geranyl diphosphate + Isopentenyl diphosphate -> Farnesyl diphosphate + Diphosphate  (cytosol)
   Genes: WP_028391729.1

16. Octaprenyl pyrophosphate synthase (OCTDPS), EC 2.5.1.90
   Farnesyl diphosphate + 5 Isopentenyl diphosphate -> All-trans-Octaprenyl diphosphate + 5 Diphosphate  (cytosol)

17. 1,4-dihydroxy-2-naphthoate octaprenyltransferase (DHNAOT)
   1,4-Dihydroxy-2-naphthoate + All-trans-Octaprenyl diphosphate -> 2-Demethylmenaquinone 8 + CO2 + H+ + Diphosphate  (cytosol)

18. S-adenosylmethione:2-demethylmenaquinone methyltransferase (AMMQT8_2)
   2-Demethylmenaquinone 8 + S-Adenosyl-L-methionine -> S-Adenosyl-L-homocysteine + H+ + Menaquinone 8  (cytosol)
   Genes: WP_028390261.1

19. L-aspartate oxidase (ASPO4)
   L-Aspartate + Menaquinone 8 -> H+ + Iminoaspartate + Menaquinol 8  (cytosol)
   Genes: WP_034300243.1

20. Quinolinate synthase (QULNS), EC 2.5.1.72
   Dihydroxyacetone phosphate + Iminoaspartate -> 2 H2O + Phosphate + Quinolinate  (cytosol)
   Genes: WP_028392069.1

21. Nicotinate-nucleotide diphosphorylase (carboxylating) (NNDPR), EC 2.4.2.19
   2 H+ + 5-Phospho-alpha-D-ribose 1-diphosphate + Quinolinate -> CO2 + Nicotinate D-ribonucleotide + Diphosphate  (cytosol)
   Genes: WP_028392070.1

22. 1-hydroxy-2-methyl-2-(E)-butenyl 4-diphosphate reductase (ipdp) (IPDPS), EC 1.17.1.2
   H+ + 1-hydroxy-2-methyl-2-(E)-butenyl 4-diphosphate + NADH -> H2O + Isopentenyl diphosphate + NAD+  (cytosol)
   Genes: WP_028391567.1 or WP_028391827.1

23. Pyridoxine 5'-phosphate synthase (PDX5PS)
   1-deoxy-D-xylulose 5-phosphate + NAD+ + O-Phospho-4-hydroxy-L-threonine -> CO2 + H+ + 2 H2O + NADH + Pyridoxine 5'-phosphate + Phosphate  (cytosol)
   Genes: WP_028392440.1

24. Pyridoxine 5-phosphate phosphatase (PDXPP), EC 3.1.3.74
   H2O + Pyridoxine 5'-phosphate -> Phosphate + Pyridoxine  (cytosol)
   Genes: WP_028390784.1 or WP_028393702.1

25. Glutamyl-tRNA synthetase (GLUTRS), EC 6.1.1.24
   ATP + L-Glutamate + TRNA (Glu) -> AMP + L-Glutamyl-tRNA(Glu) + Diphosphate  (cytosol)
   Genes: WP_028390483.1

26. Glutamyl-tRNA reductase (GLUTRR), EC 1.2.1.70
   L-Glutamyl-tRNA(Glu) + H+ + NADPH -> L-Glutamate 1-semialdehyde + NADP+ + TRNA (Glu)  (cytosol)
   Genes: WP_028392119.1

27. Glutamate-1-semialdehyde aminotransferase (G1SAT), EC 5.4.3.8
   L-Glutamate 1-semialdehyde <-> 5-Amino-4-oxopentanoate  (cytosol)
   Genes: WP_028390305.1 or WP_028392114.1

28. Porphobilinogen synthase (PPBNGS), EC 4.2.1.24
   2 5-Amino-4-oxopentanoate -> H+ + 2 H2O + Porphobilinogen  (cytosol)
   Genes: WP_028392115.1

29. Hydroxymethylbilane synthase (HMBS), EC 4.3.1.8
   H2O + 4 Porphobilinogen -> Hydroxymethylbilane + 4 Ammonium  (cytosol)
   Genes: WP_028392117.1

30. Uroporphyrinogen-III synthase (UPP3S), EC 4.2.1.75
   Hydroxymethylbilane -> H2O + Uroporphyrinogen III  (cytosol)
   Genes: WP_028392116.1

31. Uroporphyrinogen decarboxylase (uroporphyrinogen III) (UPPDC1), EC 4.1.1.37
   4 H+ + Uroporphyrinogen III -> 4 CO2 + Coproporphyrinogen III  (cytosol)
   Genes: WP_028393201.1

32. Coproporphyrinogen oxidase (O2 required) (CPPPGO), EC 1.3.3.3
   Coproporphyrinogen III + 2 H+ + O2 -> 2 CO2 + 2 H2O + Protoporphyrinogen IX  (cytosol)
   Genes: WP_028391863.1 or WP_028393227.1

33. Protoporphyrinogen oxidase (aerobic) (PPPGO), EC 1.3.3.4
   1.5 O2 + Protoporphyrinogen IX -> 3 H2O + Protoporphyrin  (cytosol)
   Genes: WP_028392691.1 or WP_028393427.1

34. Ferrochelatase (FCLT), EC 4.99.1.1
   Fe2+ + Protoporphyrin -> 2 H+ + Protoheme  (cytosol)

35. O-Phospho-4-hydroxy-L-threonine:2-oxoglutarate aminotransferase (OHPBAT), EC 2.6.1.52
   L-Glutamate + 2-Oxo-3-hydroxy-4-phosphobutanoate <-> 2-Oxoglutarate + O-Phospho-4-hydroxy-L-threonine  (cytosol)
   Genes: WP_028393265.1

36. S-adenosylmethione:2-demthylmenaquinole methyltransferase (menaquinone 8) (AMMQLT8), EC 2.1.1.163
   2-Demethylmenaquinol 8 + S-Adenosyl-L-methionine -> S-Adenosyl-L-homocysteine + H+ + Menaquinol 8  (cytosol)
   Genes: WP_028390261.1 or WP_084552280.1

37. Aspartate 1-decarboxylase (ASP1DC), EC 4.1.1.15
   L-Aspartate + H+ -> Beta-Alanine + CO2  (cytosol)
   Genes: WP_028391526.1

38. Pantothenate synthase (PANTS), EC 6.3.2.1
   Beta-Alanine + ATP + (R)-Pantoate -> AMP + H+ + (R)-Pantothenate + Diphosphate  (cytosol)
   Genes: WP_028391527.1

39. Pantothenate kinase (PNTK), EC 2.7.1.33
   ATP + (R)-Pantothenate -> D-4'-Phosphopantothenate + ADP + H+  (cytosol)
   Genes: WP_028390501.1 or WP_028392311.1

40. L-aspartate oxidase (ASPO3)
   L-Aspartate + Ubiquinone-8 -> H+ + Iminoaspartate + Ubiquinol-8  (cytosol)
   Genes: WP_034300243.1

41. L-aspartate oxidase (ASPO5), EC 1.5.99
   L-Aspartate + Fumarate -> H+ + Iminoaspartate + Succinate  (cytosol)
   Genes: WP_034300243.1

42. L-aspartate oxidase (ASPO6), EC 1.4.3.16
   L-Aspartate + O2 -> H+ + Hydrogen peroxide + Iminoaspartate  (cytosol)
   Genes: WP_028392071.1 or WP_034300243.1

43. Biotin synthase (BTS3r), EC 2.8.1.6
   Dethiobiotin + 2 Sulfur <-> Biotin + Hydrogen sulfide  (cytosol)

44. Chorismate pyruvate lyase (CHRPL), EC 4.1.3.40
   Chorismate -> 4-Hydroxybenzoate + Pyruvate  (cytosol)
   Genes: WP_028391315.1

45. 3,4-Dihydroxy-2-butanone-4-phosphate synthase (DB4PS), EC 4.1.99.12
   D-Ribulose 5-phosphate -> 3,4-dihydroxy-2-butanone 4-phosphate + Formate + H+  (cytosol)
   Genes: WP_028393721.1 or WP_084552158.1

46. Riboflavin synthase (RBFSa), EC 2.5.1.78
   4-(1-D-Ribitylamino)-5-aminouracil + 3,4-dihydroxy-2-butanone 4-phosphate -> 6,7-Dimethyl-8-(1-D-ribityl)lumazine + 2 H2O + Phosphate  (cytosol)
   Genes: WP_028389892.1 or (WP_028389891.1 and WP_028389892.1)

47. Riboflavin synthase (RBFSb), EC 2.5.1.9
   2 6,7-Dimethyl-8-(1-D-ribityl)lumazine -> 4-(1-D-Ribitylamino)-5-aminouracil + Riboflavin  (cytosol)
   Genes: WP_028389892.1 or (WP_028389891.1 and WP_028389892.1)

48. Riboflavin kinase (RBFK), EC 2.7.1.26
   ATP + Riboflavin -> ADP + FMN + H+  (cytosol)
   Genes: WP_028392808.1 or WP_034300229.1

49. FMN adenylyltransferase (FMNAT), EC 2.7.7.2
   ATP + FMN + H+ -> FAD + Diphosphate  (cytosol)
   Genes: WP_028392808.1

50. FMN reductase (FMNRx), EC 1.5.1.42
   FMN + H+ + NADH -> Reduced FMN + NAD+  (cytosol)
   Genes: WP_028390066.1 or WP_028391318.1

51. FMN reductase (FMNRx2), EC 1.5.1.39
   FMN + H+ + NADPH -> Reduced FMN + NADP+  (cytosol)
   Genes: WP_028391318.1

52. Erythrose 4-phosphate dehydrogenase (E4PD), EC 1.2.1.72
   D-Erythrose 4-phosphate + H2O + NAD+ <-> 4-Phospho-D-erythronate + 2 H+ + NADH  (cytosol)

53. Erythronate 4-phosphate (4per) dehydrogenase (PERD), EC 1.1.1.290
   4-Phospho-D-erythronate + NAD+ <-> H+ + NADH + 2-Oxo-3-hydroxy-4-phosphobutanoate  (cytosol)

54. Glutathione oxidoreductase (GTHOr), EC 1.8.1.7
   Oxidized glutathione + H+ + NADPH <-> 2 Reduced glutathione + NADP+  (cytosol)
   Genes: WP_028389832.1

55. Glutathione hydralase (periplasmic) (GTHRDHpp), EC 3.4.19, 3.4.19.13
   Reduced glutathione + H2O -> Cys-Gly + L-Glutamate  (periplasm)
   Genes: WP_028390065.1

56. GTP cyclohydrolase I (GTPCI), EC 3.5.4.16
   GTP + H2O -> 2-Amino-4-hydroxy-6-(erythro-1,2,3-trihydroxypropyl)dihydropteridine triphosphate + Formate + H+  (cytosol)
   Genes: WP_028391559.1 or WP_028393829.1

57. Dihydroneopterin triphosphate pyrophosphatase (DNTPPA), EC 3.6.1.67
   2-Amino-4-hydroxy-6-(erythro-1,2,3-trihydroxypropyl)dihydropteridine triphosphate + H2O -> Dihydroneopterin monophosphate + H+ + Diphosphate  (cytosol)
   Genes: WP_028391098.1 or WP_028391583.1 or WP_028392641.1 or WP_028393310.1 or WP_084552389.1

58. Dihydroneopterin monophosphate dephosphorylase (DNMPPA), EC 3.6.1.-
   Dihydroneopterin monophosphate + H2O -> Dihydroneopterin + Phosphate  (cytosol)
   Genes: WP_028391583.1 or WP_028393310.1

59. Dihydroneopterin aldolase reversible (DHNPA2r), EC 4.1.2.25
   Dihydroneopterin <-> 6-hydroxymethyl dihydropterin + Glycolaldehyde  (cytosol)
   Genes: WP_028391819.1

60. 6-hydroxymethyl-dihydropterin pyrophosphokinase (HPPK2), EC 2.7.6.3
   6-hydroxymethyl dihydropterin + ATP -> 6-hydroxymethyl-dihydropterin pyrophosphate + AMP + H+  (cytosol)

61. GTP cyclohydrolase II (25drapp) (GTPCII2), EC 3.5.4.25
   GTP + 3 H2O -> 2,5-Diamino-6-(ribosylamino)-4-(3H)-pyrimidinone 5'-phosphate + Formate + 2 H+ + Diphosphate  (cytosol)
   Genes: WP_028393721.1

62. Diaminohydroxyphosphoribosylaminopryrimidine deaminase (25drapp) (DHPPDA2), EC 3.5.4.26
   2,5-Diamino-6-(ribosylamino)-4-(3H)-pyrimidinone 5'-phosphate + H+ + H2O -> 5-Amino-6-(5'-phosphoribosylamino)uracil + Ammonium  (cytosol)
   Genes: WP_028393722.1

63. 5-amino-6-(5-phosphoribosylamino)uracil reductase (APRAUR), EC 1.1.1.193
   5-Amino-6-(5'-phosphoribosylamino)uracil + H+ + NADPH -> 5-Amino-6-(5'-phosphoribitylamino)uracil + NADP+  (cytosol)
   Genes: WP_028393722.1

64. Pyrimidine phosphatase (PMDPHT), EC 3.1.3.-
   5-Amino-6-(5'-phosphoribitylamino)uracil + H2O -> 4-(1-D-Ribitylamino)-5-aminouracil + Phosphate  (cytosol)

65. GTP diphosphokinase (GTPDPK), EC 2.7.6.5
   ATP + GTP -> AMP + Guanosine 3'-diphosphate 5'-triphosphate + H+  (cytosol)
   Genes: WP_028392051.1 or WP_028393127.1

66. Guanosine 3'-diphosphate 5'-triphosphate 3'-diphosphatase (GDPTPDP), EC 3.1.7.2
   Guanosine 3'-diphosphate 5'-triphosphate + H2O -> GTP + Diphosphate  (cytosol)

67. Hydroxyethylthiazole kinase (HETZK), EC 2.7.1.50
   4-Methyl-5-(2-hydroxyethyl)-thiazole + ATP -> 4-Methyl-5-(2-phosphoethyl)-thiazole + ADP + H+  (cytosol)
   Genes: WP_034301279.1

68. Thiamine-phosphate diphosphorylase (TMPPP), EC 2.5.1.3
   2-Methyl-4-amino-5-hydroxymethylpyrimidine diphosphate + 4-Methyl-5-(2-phosphoethyl)-thiazole + H+ -> Diphosphate + Thiamin monophosphate  (cytosol)
   Genes: WP_028390898.1 or WP_028392479.1 or WP_028392481.1

69. Thiamine-phosphate kinase (TMPK), EC 2.7.4.16
   ATP + Thiamin monophosphate -> ADP + Thiamine diphosphate  (cytosol)

70. Thiamin pyrophosphatase (TDP), EC 3.6.1.15
   H2O + Thiamine diphosphate -> H+ + Phosphate + Thiamin monophosphate  (cytosol)
   Genes: WP_028393716.1 or WP_084552389.1

71. Hydroxymethylpyrimidine kinase (ATP) (HMPK1), EC 2.7.1.49
   4-Amino-5-hydroxymethyl-2-methylpyrimidine + ATP -> 4-Amino-2-methyl-5-phosphomethylpyrimidine + ADP + H+  (cytosol)
   Genes: WP_028392481.1 or WP_028393383.1

72. Phosphomethylpyrimidine kinase (PMPK), EC 2.7.4.7
   4-Amino-2-methyl-5-phosphomethylpyrimidine + ATP -> 2-Methyl-4-amino-5-hydroxymethylpyrimidine diphosphate + ADP  (cytosol)
   Genes: WP_028392481.1 or WP_028393383.1

73. 2-Methyl-4-amino-5-hydroxymethylpyrimidine diphosphatase (2MAHMP)
   2-Methyl-4-amino-5-hydroxymethylpyrimidine diphosphate + H2O -> 4-Amino-2-methyl-5-phosphomethylpyrimidine + H+ + Phosphate  (cytosol)
   Genes: WP_028389805.1 or WP_028393716.1 or WP_084552389.1

74. Isochorismate synthase (ICHORS), EC 5.4.4.2
   Chorismate <-> Isochorismate  (cytosol)
   Genes: WP_028392653.1

75. 3-methyl-2-oxobutanoate hydroxymethyltransferase (MOHMT), EC 2.1.2.11
   3-Methyl-2-oxobutanoate + H2O + 5,10-Methylenetetrahydrofolate -> 2-Dehydropantoate + 5,6,7,8-Tetrahydrofolate  (cytosol)
   Genes: WP_028391528.1

76. 2-dehydropantoate 2-reductase (DPR), EC 1.1.1.169
   2-Dehydropantoate + H+ + NADPH -> NADP+ + (R)-Pantoate  (cytosol)
   Genes: WP_028389860.1 or WP_028392956.1

77. NAD diphosphatase (NADDP), EC 3.6.1.9
   H2O + NAD+ -> AMP + 2 H+ + NMN  (cytosol)
   Genes: WP_028389715.1

78. Nicotinamide-nucleotide adenylyltransferase (NMNAT), EC 2.7.7.18
   ATP + H+ + NMN -> NAD+ + Diphosphate  (cytosol)
   Genes: WP_028391879.1

79. NAD kinase (NADK), EC 2.7.1.23
   ATP + NAD+ -> ADP + H+ + NADP+  (cytosol)
   Genes: WP_028393126.1

80. NAD nucleosidase (NADN), EC 3.5.1.-
   H2O + NAD+ -> ADPribose + H+ + Nicotinamide  (cytosol)

81. Nicotinamidase (NNAM), EC 3.5.1.19
   H2O + Nicotinamide -> Nicotinate + Ammonium  (cytosol)
   Genes: WP_028390594.1 or WP_028390767.1 or WP_028391200.1 or WP_084552167.1

82. NAD synthase (nh3) (NADS1), EC 6.3.1.5
   ATP + Deamino-NAD+ + Ammonium -> AMP + H+ + NAD+ + Diphosphate  (cytosol)
   Genes: WP_028390769.1 or WP_028393822.1

83. Octanoate non-lipoylated apo domain ligase (OCTNLL)
   ATP + H+ + Octanoate (n-C8:0) -> AMP + Octanoate (protein bound) + Diphosphate  (cytosol)
   Genes: WP_028393196.1

84. Lipoate synthase (LIPOS)
   [4Fe-4S] iron-sulfur cluster + 2 S-Adenosyl-L-methionine + H+ + NAD+ + Octanoate (protein bound) -> [2Fe-2S] iron-sulfur cluster + 2 5'-Deoxyadenosine + 2 Fe2+ + Lipoate (protein bound) + 2 L-Methionine + NADH  (cytosol)
   Genes: WP_028393697.1

85. Biotin synthase (BTS5)
   [2Fe-2S] iron-sulfur cluster + S-Adenosyl-L-methionine + Dethiobiotin -> [2Fe-1S] desulfurated iron-sulfur cluster + Biotin + 5'-Deoxyadenosine + H+ + L-Methionine  (cytosol)

86. ISC [2Fe-2S] regeneration (I2FE2SR)
   [2Fe-1S] desulfurated iron-sulfur cluster + IscS with bound sulfur + IscU scaffold protein -> 4 H+ + IscS sulfur acceptor protein + IscU with bound [2Fe-2S] cluster  (cytosol)
   Genes: WP_028391913.1 and WP_028393690.1

87. ISC Cysteine desulfuration (ICYSDS)
   L-Cysteine + IscS sulfur acceptor protein -> L-Alanine + IscS with bound sulfur  (cytosol)
   Genes: WP_028391913.1

88. Alanine transaminase (ALATA_L2)
   L-Alanine + Pyridoxal 5'-phosphate -> Pyridoxamine 5'-phosphate + Pyruvate  (cytosol)
   Genes: WP_028390418.1

89. Hypothetical enyme (HYPOE), EC 3.1.3.74
   H2O + Pyridoxamine 5'-phosphate -> Phosphate + Pyridoxamine  (cytosol)
   Genes: WP_028393702.1

90. ISC [2Fe-2S] Synthesis II (I2FE2SS2)
   FADH2 + 2 Fe2+ + 2 IscS with bound sulfur + IscU with bound [2Fe-2S] cluster -> FAD + 6 H+ + 2 IscS sulfur acceptor protein + IscU with two bound [2Fe-2S] clusters  (cytosol)
   Genes: WP_028391913.1 and WP_028393690.1

91. ISC [4Fe-4S] Reduction (I4FE4SR)
   FADH2 + 2 H+ + IscU with two bound [2Fe-2S] clusters -> FAD + IscU with bound [4Fe-4S] cluster  (cytosol)
   Genes: WP_028393690.1 or (WP_028391913.1 and WP_028393690.1)

92. ISC [4Fe-4S] Transfer (I4FE4ST)
   4 H+ + IscU with bound [4Fe-4S] cluster -> [4Fe-4S] iron-sulfur cluster + IscU scaffold protein  (cytosol)
   Genes: WP_028391913.1 and WP_028393690.1

93. 5'-deoxyadenosine nuclosidase (5DOAN)
   5'-Deoxyadenosine + H2O -> 5'-deoxyribose + Adenine  (cytosol)

94. Phosphopantothenoylcysteine decarboxylase (PPCDC), EC 4.1.1.36
   N-((R)-4-Phosphopantothenoyl)-L-cysteine + H+ -> CO2 + Pantetheine 4'-phosphate  (cytosol)
   Genes: WP_028392906.1

95. Pantetheine-phosphate adenylyltransferase (PTPATi), EC 2.7.7.3
   ATP + H+ + Pantetheine 4'-phosphate -> Dephospho-CoA + Diphosphate  (cytosol)
   Genes: WP_028392965.1

96. Dephospho-CoA kinase (DPCOAK), EC 2.7.1.24
   ATP + Dephospho-CoA -> ADP + CoA + H+  (cytosol)
   Genes: WP_028392198.1

97. Ribosylnicotinamide kinase (RNMK), EC 2.7.1.22
   ATP + N Ribosylnicotinamide C11H15N2O5 -> ADP + H+ + NMN  (cytosol)
   Genes: WP_028392637.1

98. O-succinylbenzoate-CoA synthase (SUCBZS), EC 4.2.1.113
   2-Succinyl-6-hydroxy-2,4-cyclohexadiene-1-carboxylate -> H2O + O-Succinylbenzoate  (cytosol)
   Genes: WP_028392648.1

99. O-succinylbenzoate-CoA ligase (SUCBZL), EC 6.2.1.26
   ATP + CoA + O-Succinylbenzoate -> AMP + Diphosphate + O-Succinylbenzoyl-CoA  (cytosol)
   Genes: WP_028392649.1

100. Naphthoate synthase (NPHS), EC 4.1.3.36
   O-Succinylbenzoyl-CoA -> CoA + 1,4-Dihydroxy-2-naphthoate  (cytosol)
   Genes: WP_028392650.1

101. D-alanine transaminase (ALATA_D2)
   D-Alanine + Pyridoxal 5'-phosphate -> Pyridoxamine 5'-phosphate + Pyruvate  (cytosol)
   Genes: WP_028390418.1

102. Pyridoxal kinase (PYDXK), EC 2.7.1.35
   ATP + Pyridoxal -> ADP + H+ + Pyridoxal 5'-phosphate  (cytosol)

103. Pyridoxal 5-phosphate phosphatase (PYDXPP), EC 3.1.3.74
   H2O + Pyridoxal 5'-phosphate -> Phosphate + Pyridoxal  (cytosol)
   Genes: WP_028389805.1 or WP_028390784.1 or WP_028391342.1 or WP_028393702.1

Genes: WP_028389805.1, WP_028393716.1, WP_084552389.1, WP_028390575.1, WP_028391903.1, WP_051404913.1, WP_028390418.1, WP_028390261.1, WP_084552280.1, WP_028393722.1, WP_028391526.1, WP_034300243.1, WP_028392071.1, WP_028390524.1, WP_028391315.1, WP_028391863.1, WP_028393227.1, WP_028393721.1, WP_084552158.1, WP_028391468.1, WP_051404868.1, WP_028392110.1, WP_028391819.1, WP_028390498.1, WP_028391729.1, WP_028391567.1, WP_028391827.1, WP_028391583.1, WP_028393310.1, WP_028391098.1, WP_028392641.1, WP_028392198.1, WP_028389860.1, WP_028392956.1, WP_028392820.1, WP_028391728.1, WP_028392808.1, WP_028390066.1, WP_028391318.1, WP_028390305.1, WP_028392114.1, WP_028392119.1, WP_028390483.1, WP_028389832.1, WP_028390065.1, WP_028391559.1, WP_028393829.1, WP_028392051.1, WP_028393127.1, WP_034301279.1, WP_028392117.1, WP_028392481.1, WP_028393383.1, WP_028393702.1, WP_028391913.1, WP_028393690.1, WP_028392653.1, WP_028393697.1, WP_028391810.1, WP_028390484.1, WP_028390485.1, WP_028391528.1, WP_028389715.1, WP_028393126.1, WP_028390769.1, WP_028393822.1, WP_028391879.1, WP_028390594.1, WP_028390767.1, WP_028391200.1, WP_084552167.1, WP_028392070.1, WP_028392650.1, WP_028393196.1, WP_028393265.1, WP_028391527.1, WP_028392440.1, WP_028390784.1, WP_028390501.1, WP_028392311.1, WP_028392115.1, WP_028392906.1, WP_028392691.1, WP_028393427.1, WP_028392965.1, WP_028391342.1, WP_028392069.1, WP_034300229.1, WP_028389892.1, WP_028389891.1, WP_028392637.1, WP_028392649.1, WP_028392648.1, WP_028390898.1, WP_028392479.1, WP_028392116.1, WP_028393201.1